Aminoacyl-tRNA biosynthesis in unclassified Phascolarctobacterium (metagenomic species pangenome msp_1844)
Subsystem of Gut microbiome atlas model msp_1844, a genome-scale metabolic model of unclassified Phascolarctobacterium (metagenomic species pangenome msp_1844). It holds 16 reactions.
The model file names no subsystems; reactions are grouped by the subsystem or pathway that their identifiers have in BiGG, VMH, KEGG or MetaCyc, so a group may be only a fragment of its pathway.

1. L-Tyrosine:tRNA(Tyr) ligase (AMP-forming), EC 6.1.1.1
   ATP + H+ + L-Tyrosine + tRNA(Tyr) -> PPi + AMP + L-Tyrosyl-tRNA(Tyr)  (cytosol)

2. L-Alanine:tRNA(Ala) ligase (AMP-forming), EC 6.1.1.7
   ATP + L-Alanine + H+ + tRNA(Ala) -> PPi + AMP + L-Alanyl-tRNA  (cytosol)

3. L-Arginine:tRNA(Arg) ligase (AMP-forming), EC 6.1.1.19
   ATP + L-Arginine + H+ + tRNA(Arg) -> PPi + AMP + L-Arginyl-tRNA  (cytosol)

4. L-Cysteine:tRNA(Cys) ligase (AMP-forming), EC 6.1.1.16
   ATP + H+ + L-Cysteine + tRNA(Cys) -> PPi + AMP + L-Cysteinyl-tRNA(Cys)  (cytosol)

5. Glycine:tRNA(Gly) ligase (AMP-forming), EC 6.1.1.14
   ATP + Glycine + H+ + tRNA(Gly) -> PPi + AMP + Glycyl-tRNA(Gly)  (cytosol)

6. L-Histidine:tRNA(His) ligase (AMP-forming), EC 6.1.1.21
   ATP + H+ + L-Histidine + tRNA(His) -> PPi + AMP + L-Histidyl-tRNA(His)  (cytosol)

7. L-Isoleucine:tRNA(Ile) ligase (AMP-forming), EC 6.1.1.5
   ATP + H+ + L-Isoleucine + tRNA(Ile) -> PPi + AMP + L-Isoleucyl-tRNA(Ile)  (cytosol)

8. L-Leucine:tRNA(Leu) ligase (AMP-forming), EC 6.1.1.4
   ATP + H+ + L-Leucine + tRNA(Leu) -> PPi + AMP + L-Leucyl-tRNA  (cytosol)

9. L-Methionine:tRNAMet ligase (AMP-forming), EC 6.1.1.10
   ATP + L-Methionine + H+ + tRNA(Met) -> PPi + AMP + L-Methionyl-tRNA  (cytosol)

10. L-Phenylalanine:tRNA(Ala) ligase (AMP-forming), EC 6.1.1.20
   ATP + L-Phenylalanine + H+ + tRNA(Phe) -> PPi + AMP + L-Phenylalanyl-tRNA(Phe)  (cytosol)

11. L-Proline:tRNA(Pro) ligase (AMP-forming), EC 6.1.1.15
   ATP + H+ + L-Proline + tRNA(Pro) -> PPi + AMP + L-Prolyl-tRNA(Pro)  (cytosol)

12. L-Serine:tRNA(Ser) ligase (AMP-forming), EC 6.1.1.11
   ATP + L-Serine + tRNA(Ser) -> PPi + AMP + L-Seryl-tRNA(Ser)  (cytosol)

13. L-Threonine:tRNA(Thr) ligase (AMP-forming), EC 6.1.1.3
   ATP + L-Threonine + tRNA(Thr) -> PPi + AMP + L-Threonyl-tRNA(Thr)  (cytosol)

14. L-Tryptophan -tRNA(Trp) ligase (AMP-forming), EC 6.1.1.2
   ATP + L-Tryptophan + H+ + tRNA(Trp) -> PPi + AMP + L-Tryptophanyl-tRNA(Trp)  (cytosol)

15. L-Valine:tRNAVal ligase (AMP-forming), EC 6.1.1.9
   ATP + H+ + L-Valine + tRNA(Val) -> PPi + AMP + L-Valyl-tRNA(Val)  (cytosol)

16. L-Aspartate:tRNA(Asp) ligase (AMP-forming), EC 6.1.1.12, 6.1.1.23
   ATP + L-Aspartate + H+ + tRNA(Asp) -> PPi + AMP + L-Aspartyl-tRNA(Asp)  (cytosol)